Carbon fixation in photosynthetic organisms - Iodobacter ciconiae
KEGG pathway iod00710
Organism: Iodobacter ciconiae (Prokaryotes > Bacteria > Betaproteobacteria > Iodobacter)
Derived from the reference map by orthology, which does not show that the pathway is active here.
Class: Metabolism > Energy metabolism

CAM (Crassulacean acid metabolism), dark (module M00168, complete in this genome)
1. Phosphoenolpyruvate + CO2 => Oxaloacetate. Orthophosphate + Oxaloacetate <=> H2O + Phosphoenolpyruvate + CO2 (R00345, EC 4.1.1.31). Catalysed by phosphoenolpyruvate carboxylase: EJO50_10665.
2. Oxaloacetate => (S)-Malate. (S)-Malate + NAD+ <=> Oxaloacetate + NADH + H+ (R00342, EC 1.1.1.37). Catalysed by malate dehydrogenase: EJO50_03410.

Reductive pentose phosphate cycle (Calvin cycle) (module M00165, partly present)
1. CO2 + D-Ribulose 1,5-bisphosphate => 3-Phospho-D-glycerate. Reaction R00024. No gene is listed for this step.
2. 3-Phospho-D-glycerate => 3-Phospho-D-glyceroyl phosphate. ATP + 3-Phospho-D-glycerate <=> ADP + 3-Phospho-D-glyceroyl phosphate (R01512, EC 2.7.2.3). Catalysed by phosphoglycerate kinase: EJO50_11715.
3. 3-Phospho-D-glyceroyl phosphate => D-Glyceraldehyde 3-phosphate. D-Glyceraldehyde 3-phosphate + Orthophosphate + NAD+ <=> 3-Phospho-D-glyceroyl phosphate + NADH + H+ (R01061, EC 1.2.1.12). Catalysed by glyceraldehyde 3-phosphate dehydrogenase (phosphorylating): gap (EJO50_09540).
4. D-Glyceraldehyde 3-phosphate <=> Glycerone phosphate (R01015, EC 5.3.1.1). Catalysed by triosephosphate isomerase (TIM): EJO50_02405.
5. D-Glyceraldehyde 3-phosphate + Glycerone phosphate => D-Fructose 1,6-bisphosphate. D-Fructose 1,6-bisphosphate <=> Glycerone phosphate + D-Glyceraldehyde 3-phosphate (R01068, EC 4.1.2.13). Catalysed by fructose-bisphosphate aldolase, class II: EJO50_11710.
6. D-Fructose 1,6-bisphosphate => D-Fructose 6-phosphate. Reaction R00762. No gene is listed for this step.
7. D-Fructose 6-phosphate + D-Glyceraldehyde 3-phosphate <=> D-Erythrose 4-phosphate + D-Xylulose 5-phosphate (R01067, EC 2.2.1.1). Catalysed by transketolase: tkt (EJO50_14335), EJO50_16130, EJO50_16135.
8. D-Erythrose 4-phosphate + Glycerone phosphate => Sedoheptulose 1,7-bisphosphate. Sedoheptulose 1,7-bisphosphate <=> Glycerone phosphate + D-Erythrose 4-phosphate (R01829, EC 4.1.2.13). Catalysed by fructose-bisphosphate aldolase, class II: EJO50_11710.
9. From the product of step 7: D-Erythrose 4-phosphate + D-Fructose 6-phosphate => Sedoheptulose 7-phosphate + D-Glyceraldehyde 3-phosphate. Sedoheptulose 7-phosphate + D-Glyceraldehyde 3-phosphate <=> D-Erythrose 4-phosphate + D-Fructose 6-phosphate (R08575, EC 2.2.1.2). Catalysed by transaldolase: tal (EJO50_10725).
10. From the product of step 8: Sedoheptulose 1,7-bisphosphate => Sedoheptulose 7-phosphate. Reaction R01845. No gene is listed for this step.
11. Sedoheptulose 7-phosphate + D-Glyceraldehyde 3-phosphate <=> D-Ribose 5-phosphate + D-Xylulose 5-phosphate (R01641, EC 2.2.1.1). Catalysed by transketolase: tkt, EJO50_16130, EJO50_16135.
12. D-Ribose 5-phosphate <=> D-Ribulose 5-phosphate (R01056, EC 5.3.1.6). Catalysed by ribose 5-phosphate isomerase A: rpiA (EJO50_10035).
13. From the product of step 11: D-Xylulose 5-phosphate => D-Ribulose 5-phosphate. D-Ribulose 5-phosphate <=> D-Xylulose 5-phosphate (R01529, EC 5.1.3.1). Catalysed by ribulose-phosphate 3-epimerase: EJO50_07085.
14. D-Ribulose 5-phosphate => D-Ribulose 1,5-bisphosphate. Reaction R01523. No gene is listed for this step.

Further reactions
  (S)-Malate <=> Pyruvate + CO2. (S)-Malate + NADP+ <=> Pyruvate + CO2 + NADPH + H+ (R00216, EC 1.1.1.40). Catalysed by malate dehydrogenase (oxaloacetate-decarboxylating)(NADP+): EJO50_06575.

Modules complete in this genome
  CAM (Crassulacean acid metabolism), dark (M00168)
